Glycerophospholipid metabolism in Lactobacillus equigenerosi DSM 18793 JCM 14505
Subsystem of EMBL GEMs Lactobacillus equigenerosi DSM 18793 JCM 14505, a genome-scale metabolic model of Lactobacillus equigenerosi DSM 18793 JCM 14505. It holds 61 reactions and 6 genes.
The model file names no subsystems; reactions are grouped by the subsystem or pathway that their identifiers have in BiGG, VMH, KEGG or MetaCyc, so a group may be only a fragment of its pathway.

reaction | equation | compartment | EC | gene rule | PMID
ACPPAT120: Acyl-(acyl carrier protein):phosphate acyltransferase (C12:0) | Dodecanoyl-ACP (n-C12:0ACP) + H+ + Phosphate => Acyl carrier protein + Dodecanoly-phosphate (n-C12:0) | cytosol | - | WP_054652933.1 and WP_054652935.1 | -
APG3PAT120: Acyl-phosphate:glycerol-3-phosphate acyltransferase (C12:0) | Dodecanoly-phosphate (n-C12:0) + Glycerol 3-phosphate => 1-dodecanoyl-sn-glycerol 3-phosphate + H+ + Phosphate | cytosol | - | WP_054652989.1 | -
AGPAT120: 1-tetradecanoyl-sn-glycerol 3-phosphate O-acyltransferase (n-C12:0) | 1-dodecanoyl-sn-glycerol 3-phosphate + Dodecanoyl-ACP (n-C12:0ACP) => Acyl carrier protein + 1,2-didodecanoyl-sn-glycerol 3-phosphate | cytosol | 2.3.1.51 | - | -
DASYN120: CDP-diacylglycerol synthetase (n-C12:0) | CTP + H+ + 1,2-didodecanoyl-sn-glycerol 3-phosphate => CDP-1,2-didodecanoylglycerol + Diphosphate | cytosol | 2.7.7.41 | WP_054653477.1 | -
CDAPPA120: CDP-Diacylglycerol pyrophostatase (n-C12:0) | CDP-1,2-didodecanoylglycerol + H2O => CMP + 2 H+ + 1,2-didodecanoyl-sn-glycerol 3-phosphate | cytosol | 3.6.1.26 | - | -
ACPPAT140: Acyl-(acyl carrier protein):phosphate acyltransferase (C14:0) | H+ + Myristoyl-ACP (n-C14:0ACP) + Phosphate => Acyl carrier protein + Tetradecanoyl-phosphate (n-C14:0) | cytosol | - | WP_054652933.1 and WP_054652935.1 | -
APG3PAT140: Acyl-phosphate:glycerol-3-phosphate acyltransferase (C14:0) | Glycerol 3-phosphate + Tetradecanoyl-phosphate (n-C14:0) => 1-tetradecanoyl-sn-glycerol 3-phosphate + H+ + Phosphate | cytosol | - | WP_054652989.1 | -
AGPAT140: 1-tetradecanoyl-sn-glycerol 3-phosphate O-acyltransferase (n-C14:0) | 1-tetradecanoyl-sn-glycerol 3-phosphate + Myristoyl-ACP (n-C14:0ACP) => Acyl carrier protein + 1,2-ditetradecanoyl-sn-glycerol 3-phosphate | cytosol | 2.3.1.51 | - | -
DASYN140: CDP-diacylglycerol synthetase (n-C14:0) | CTP + H+ + 1,2-ditetradecanoyl-sn-glycerol 3-phosphate => CDP-1,2-ditetradecanoylglycerol + Diphosphate | cytosol | 2.7.7.41 | WP_054653477.1 | -
PGSA140: Phosphatidylglycerol synthase (n-C14:0) | CDP-1,2-ditetradecanoylglycerol + Glycerol 3-phosphate => CMP + H+ + Phosphatidylglycerophosphate (ditetradecanoyl, n-C14:0) | cytosol | - | - | -
PGPP140: Phosphatidylglycerol phosphate phosphatase (n-C14:0) | H2O + Phosphatidylglycerophosphate (ditetradecanoyl, n-C14:0) => Phosphatidylglycerol (ditetradecanoyl, n-C14:0) + Phosphate | cytosol | - | - | -
ACPPAT141: Acyl-(acyl carrier protein):phosphate acyltransferase (C14:1) | H+ + Phosphate + Cis-tetradec-7-enoyl-[acyl-carrier protein] (n-C14:1) => Acyl carrier protein + Tetradecanoyl-phosphate (n-C14:1) | cytosol | - | WP_054652933.1 and WP_054652935.1 | -
APH141: Acylphosphatase (C14:1) | H2O + Tetradecanoyl-phosphate (n-C14:1) => 2 H+ + Phosphate + Tetradecenoate (n-C14:1) | cytosol | - | - | -
ACPPAT160: Acyl-(acyl carrier protein):phosphate acyltransferase (C16:0) | H+ + Palmitoyl-ACP (n-C16:0ACP) + Phosphate => Acyl carrier protein + Hexadecanoyl-phosphate (n-C16:0) | cytosol | - | WP_054652933.1 and WP_054652935.1 | -
APG3PAT160: Acyl-phosphate:glycerol-3-phosphate acyltransferase (C16:0) | Glycerol 3-phosphate + Hexadecanoyl-phosphate (n-C16:0) => 1-hexadecanoyl-sn-glycerol 3-phosphate + H+ + Phosphate | cytosol | - | WP_054652989.1 | -
AGPAT160: 1-hexadecanoyl-sn-glycerol 3-phosphate O-acyltransferase (n-C16:0) | 1-hexadecanoyl-sn-glycerol 3-phosphate + Palmitoyl-ACP (n-C16:0ACP) => Acyl carrier protein + 1,2-dihexadecanoyl-sn-glycerol 3-phosphate | cytosol | 2.3.1.51 | - | -
DASYN160: CDP-diacylglycerol synthetase (n-C16:0) | CTP + H+ + 1,2-dihexadecanoyl-sn-glycerol 3-phosphate => CDP-1,2-dihexadecanoylglycerol + Diphosphate | cytosol | 2.7.7.41 | WP_054653477.1 | -
PSSA160: Phosphatidylserine syntase (n-C16:0) | CDP-1,2-dihexadecanoylglycerol + L-Serine => CMP + H+ + Phosphatidylserine (dihexadecanoyl, n-C16:0) | cytosol | 2.7.8.8 | - | -
PSD160: Phosphatidylserine decarboxylase (n-C16:0) | H+ + Phosphatidylserine (dihexadecanoyl, n-C16:0) => CO2 + Phosphatidylethanolamine (dihexadecanoyl, n-C16:0) | cytosol | 4.1.1.65 | - | -
ACPPAT161: Acyl-(acyl carrier protein):phosphate acyltransferase (C16:1) | H+ + Cis-hexadec-9-enoyl-[acyl-carrier protein] (n-C16:1) + Phosphate => Acyl carrier protein + Hexadecanoyl-phosphate (n-C16:1) | cytosol | - | WP_054652933.1 and WP_054652935.1 | -
APG3PAT161: Acyl-phosphate:glycerol-3-phosphate acyltransferase (C16:1) | Glycerol 3-phosphate + Hexadecanoyl-phosphate (n-C16:1) => 1-hexadec-9-enoyl-sn-glycerol 3-phosphate + H+ + Phosphate | cytosol | - | WP_054652989.1 | -
AGPAT161: 1-hexadec-7-enoyl-sn-glycerol 3-phosphate O-acyltransferase (n-C16:1) | 1-hexadec-9-enoyl-sn-glycerol 3-phosphate + Cis-hexadec-9-enoyl-[acyl-carrier protein] (n-C16:1) => Acyl carrier protein + 1,2-dihexadec-9-enoyl-sn-glycerol 3-phosphate | cytosol | 2.3.1.51 | - | -
DASYN161: CDP-diacylglycerol synthetase (n-C16:1) | CTP + H+ + 1,2-dihexadec-9-enoyl-sn-glycerol 3-phosphate => CDP-1,2-dihexadec-9-enoylglycerol + Diphosphate | cytosol | 2.7.7.41 | WP_054653477.1 | -
CDAPPA161: CDP-Diacylglycerol pyrophostatase (n-C16:1) | CDP-1,2-dihexadec-9-enoylglycerol + H2O => CMP + 2 H+ + 1,2-dihexadec-9-enoyl-sn-glycerol 3-phosphate | cytosol | 3.6.1.26 | - | -
ACPPAT180: Acyl-(acyl carrier protein):phosphate acyltransferase (C18:0) | H+ + Octadecanoyl-ACP (n-C18:0ACP) + Phosphate => Acyl carrier protein + Octadecanoyl-phosphate (n-C18:0) | cytosol | - | WP_054652933.1 and WP_054652935.1 | -
APG3PAT180: Acyl-phosphate:glycerol-3-phosphate acyltransferase (C18:0) | Glycerol 3-phosphate + Octadecanoyl-phosphate (n-C18:0) => 1-octadecanoyl-sn-glycerol 3-phosphate + H+ + Phosphate | cytosol | - | WP_054652989.1 | -
AGPAT180: 1-octadecanoyl-sn-glycerol 3-phosphate O-acyltransferase (n-C18:0) | 1-octadecanoyl-sn-glycerol 3-phosphate + Octadecanoyl-ACP (n-C18:0ACP) => Acyl carrier protein + 1,2-dioctadecanoyl-sn-glycerol 3-phosphate | cytosol | 2.3.1.51 | - | -
DASYN180: CDP-diacylglycerol synthetase (n-C18:0) | CTP + H+ + 1,2-dioctadecanoyl-sn-glycerol 3-phosphate => CDP-1,2-dioctadecanoylglycerol + Diphosphate | cytosol | 2.7.7.41 | WP_054653477.1 | -
PSSA180: Phosphatidylserine syntase (n-C18:0) | CDP-1,2-dioctadecanoylglycerol + L-Serine => CMP + H+ + Phosphatidylserine (dioctadecanoyl, n-C18:0) | cytosol | 2.7.8.8 | - | -
PSD180: Phosphatidylserine decarboxylase (n-C18:0) | H+ + Phosphatidylserine (dioctadecanoyl, n-C18:0) => CO2 + Phosphatidylethanolamine (dioctadecanoyl, n-C18:0) | cytosol | 4.1.1.65 | - | -
ACPPAT181: Acyl-(acyl carrier protein):phosphate acyltransferase (C18:1) | H+ + Cis-octadec-11-enoyl-[acyl-carrier protein] (n-C18:1) + Phosphate => Acyl carrier protein + Octadecanoyl-phosphate (n-C18:1) | cytosol | - | WP_054652933.1 and WP_054652935.1 | -
APG3PAT181: Acyl-phosphate:glycerol-3-phosphate acyltransferase (C18:1) | Glycerol 3-phosphate + Octadecanoyl-phosphate (n-C18:1) => 1-octadec-11-enoyl-sn-glycerol 3-phosphate + H+ + Phosphate | cytosol | - | WP_054652989.1 | -
AGPAT181: 1-octadec-7-enoyl-sn-glycerol 3-phosphate O-acyltransferase (n-C18:1) | 1-octadec-11-enoyl-sn-glycerol 3-phosphate + Cis-octadec-11-enoyl-[acyl-carrier protein] (n-C18:1) => Acyl carrier protein + 1,2-dioctadec-11-enoyl-sn-glycerol 3-phosphate | cytosol | 2.3.1.51 | - | -
DASYN181: CDP-diacylglycerol synthetase (n-C18:1) | CTP + H+ + 1,2-dioctadec-11-enoyl-sn-glycerol 3-phosphate => CDP-1,2-dioctadec-11-enoylglycerol + Diphosphate | cytosol | 2.7.7.41 | WP_054653477.1 | -
CDAPPA181: CDP-Diacylglycerol pyrophostatase (n-C18:1) | CDP-1,2-dioctadec-11-enoylglycerol + H2O => CMP + 2 H+ + 1,2-dioctadec-11-enoyl-sn-glycerol 3-phosphate | cytosol | 3.6.1.26 | - | -
LPLIPAL2A120: Lysophospholipase L2 (2-acylglycerophosphotidate, n-C12:0) | 2-dodecanoyl-sn-glycerol 3-phosphate + H2O => Dodecanoate (n-C12:0) + Glycerol 3-phosphate + 2 H+ | cytosol | 3.1.1.5 | - | -
G3PAT120: Glycerol-3-phosphate acyltransferase (C12:0) | Dodecanoyl-ACP (n-C12:0ACP) + Glycerol 3-phosphate => 1-dodecanoyl-sn-glycerol 3-phosphate + Acyl carrier protein | cytosol | 2.3.1.15 | WP_054652933.1 | -
G3PAT140: Glycerol-3-phosphate acyltransferase (C14:0) | Glycerol 3-phosphate + Myristoyl-ACP (n-C14:0ACP) => 1-tetradecanoyl-sn-glycerol 3-phosphate + Acyl carrier protein | cytosol | 2.3.1.15 | WP_054652933.1 | -
G3PAT160: Glycerol-3-phosphate acyltransferase (C16:0) | Glycerol 3-phosphate + Palmitoyl-ACP (n-C16:0ACP) => 1-hexadecanoyl-sn-glycerol 3-phosphate + Acyl carrier protein | cytosol | 2.3.1.15 | WP_054652933.1 or WP_054652989.1 | -
G3PAT161: Glycerol-3-phosphate acyltransferase (C16:1) | Glycerol 3-phosphate + Cis-hexadec-9-enoyl-[acyl-carrier protein] (n-C16:1) => 1-hexadec-9-enoyl-sn-glycerol 3-phosphate + Acyl carrier protein | cytosol | 2.3.1.15 | WP_054652933.1 or WP_054652989.1 | -
G3PAT180: Glycerol-3-phosphate acyltransferase (C18:0) | Glycerol 3-phosphate + Octadecanoyl-ACP (n-C18:0ACP) => 1-octadecanoyl-sn-glycerol 3-phosphate + Acyl carrier protein | cytosol | 2.3.1.15 | WP_054652933.1 or WP_054652989.1 | -
G3PAT181: Glycerol-3-phosphate acyltransferase (C18:1) | Glycerol 3-phosphate + Cis-octadec-11-enoyl-[acyl-carrier protein] (n-C18:1) => 1-octadec-11-enoyl-sn-glycerol 3-phosphate + Acyl carrier protein | cytosol | 2.3.1.15 | WP_054652933.1 or WP_054652989.1 | -
G3PD1: Glycerol-3-phosphate dehydrogenase (NAD) | Glycerol 3-phosphate + Nicotinamide adenine dinucleotide <=> Dihydroxyacetone phosphate + H+ + Nicotinamide adenine dinucleotide - reduced | cytosol | 1.1.1.94 | WP_054652052.1 | -
LPLIPAL2A140: Lysophospholipase L2 (2-acylglycerophosphotidate, n-C14:0) | 2-tetradecanoyl-sn-glycerol 3-phosphate + H2O => Glycerol 3-phosphate + 2 H+ + Tetradecanoate (n-C14:0) | cytosol | 3.1.1.5 | - | -
LPLIPAL2A160: Lysophospholipase L2 (2-acylglycerophosphotidate, n-C16:0) | 2-hexadecanoyl-sn-glycerol 3-phosphate + H2O => Glycerol 3-phosphate + 2 H+ + Hexadecanoate (n-C16:0) | cytosol | 3.1.1.5 | - | -
LPLIPAL2A161: Lysophospholipase L2 (2-acylglycerophosphotidate, n-C16:1) | 2-hexadec-9-enoyl-sn-glycerol 3-phosphate + H2O => Glycerol 3-phosphate + 2 H+ + Hexadecenoate (n-C16:1) | cytosol | - | - | -
LPLIPAL2A180: Lysophospholipase L2 (2-acylglycerophosphotidate, n-C18:0) | 2-octadecanoyl-sn-glycerol 3-phosphate + H2O => Glycerol 3-phosphate + 2 H+ + Octadecanoate (n-C18:0) | cytosol | 3.1.1.5 | - | -
LPLIPAL2A181: Lysophospholipase L2 (2-acylglycerophosphotidate, n-C18:1) | 2-octadec-11-enoyl-sn-glycerol 3-phosphate + H2O => Glycerol 3-phosphate + 2 H+ + Octadecenoate (n-C18:1) | cytosol | - | - | -
LPLIPAL2E160: Lysophospholipase L2 (2-acylglycerophosphoethanolamine, n-C16:0) | 2-Acyl-sn-glycero-3-phosphoethanolamine (n-C16:0) + H2O => Sn-Glycero-3-phosphoethanolamine + H+ + Hexadecanoate (n-C16:0) | cytosol | 3.1.1.5 | - | -
GPDDA2: Glycerophosphodiester phosphodiesterase (Glycerophosphoethanolamine) | Sn-Glycero-3-phosphoethanolamine + H2O => Ethanolamine + Glycerol 3-phosphate + H+ | cytosol | 3.1.4.46 | WP_054652364.1 | -
LPLIPAL2E180: Lysophospholipase L2 (2-acylglycerophosphoethanolamine, n-C18:0) | 2-Acyl-sn-glycero-3-phosphoethanolamine (n-C18:0) + H2O => Sn-Glycero-3-phosphoethanolamine + H+ + Octadecanoate (n-C18:0) | cytosol | 3.1.1.5 | - | -
LPLIPAL2G140: Lysophospholipase L2 (2-acylglycerophosphoglycerol, n-C14:0) | 2-Acyl-sn-glycero-3-phosphoglycerol (n-C14:0) + H2O => Glycerophosphoglycerol + H+ + Tetradecanoate (n-C14:0) | cytosol | - | - | -
GPDDA4: Glycerophosphodiester phosphodiesterase (Glycerophosphoglycerol) | Glycerophosphoglycerol + H2O => Glycerol + Glycerol 3-phosphate + H+ | cytosol | 3.1.4.46 | WP_054652364.1 | -
PLIPA1A120pp: Phospholipase A1 (phosphatidate, n-C12:0) (periplasm) | H2O + 1,2-didodecanoyl-sn-glycerol 3-phosphate => 2-dodecanoyl-sn-glycerol 3-phosphate + Dodecanoate (n-C12:0) | periplasm | 3.1.1.32 | - | -
PLIPA1A140pp: Phospholipase A1 (phosphatidate, n-C14:0) (periplasm) | H2O + 1,2-ditetradecanoyl-sn-glycerol 3-phosphate => 2-tetradecanoyl-sn-glycerol 3-phosphate + Tetradecanoate (n-C14:0) | periplasm | 3.1.1.32 | - | -
PLIPA1A160pp: Phospholipase A1 (phosphatidate, n-C16:0) (periplasm) | H2O + 1,2-dihexadecanoyl-sn-glycerol 3-phosphate => 2-hexadecanoyl-sn-glycerol 3-phosphate + Hexadecanoate (n-C16:0) | periplasm | 3.1.1.32 | - | -
PLIPA1A161pp: Phospholipase A1 (phosphatidate, n-C16:1) (periplasm) | H2O + 1,2-dihexadec-9-enoyl-sn-glycerol 3-phosphate => 2-hexadec-9-enoyl-sn-glycerol 3-phosphate + Hexadecenoate (n-C16:1) | periplasm | - | - | -
PLIPA1A180pp: Phospholipase A1 (phosphatidate, n-C18:0) (periplasm) | H2O + 1,2-dioctadecanoyl-sn-glycerol 3-phosphate => 2-octadecanoyl-sn-glycerol 3-phosphate + Octadecanoate (n-C18:0) | periplasm | 3.1.1.32 | - | -
PLIPA1A181pp: Phospholipase A1 (phosphatidate, n-C18:1) (periplasm) | H2O + 1,2-dioctadec-11-enoyl-sn-glycerol 3-phosphate => 2-octadec-11-enoyl-sn-glycerol 3-phosphate + Octadecenoate (n-C18:1) | periplasm | - | - | -
PLIPA1G140pp: Phospholipase A1 (phosphatidylglycerol, n-C14:0) (periplasm) | H2O + Phosphatidylglycerol (ditetradecanoyl, n-C14:0) => 2-Acyl-sn-glycero-3-phosphoglycerol (n-C14:0) + H+ + Tetradecanoate (n-C14:0) | periplasm | - | - | -
SO3R: Sulfite reductase | 5 H+ + 3 Nicotinamide adenine dinucleotide - reduced + Sulfite => 3 H2O + Hydrogen sulfide + 3 Nicotinamide adenine dinucleotide | cytosol | - | - | -